Organism: Ruficoccus ZRK36, genome GCF_019603315.1 (Verrucomicrobiota); 1 of 11 orthologous groups of one pathway present.

- EccA, AAA family ATPase, includes type VII secretion system ATPase EccA (COG1223): K0V07_RS07505 (WP_220623913.1, 323 aa)
Not found in this genome: EccB (COG6049), EccC (COG6062), EccE (COG6050), EspE (COG6052), EspF (COG6053), EspG (COG6054), EspH (COG6055), EspJ (COG6056), EspK (COG6057), EssA (COG6051)

Pathway or system: Type VII secretion system.
